A KEGG organism pathway
Organism: Castor canadensis (American beaver) (Eukaryotes > Animals > Mammals > Rodents)
Derived from the reference map by orthology, which does not show that the pathway is active here.

[Interactions and regulation (reference wiring, genes placed by orthology)]
  Htt has lost its interaction with Rest.
  The complex of Rest + Rcor1 + Sin3a + Hdac2/Hdac1 represses expression of Bdnf.
  Htt has lost its interaction with the complex of Clta/Cltb/Cltc + Ap2a1 group (Ap2a1, Ap2a2, Ap2b1, Ap2m1, Ap2s1) + Hip1.
  Htt activates Mapk9/Mapk8/Mapk10.
  Mapk9/Mapk8/Mapk10 inhibits Kif5c group (Kif5c, Kif5b, Kif5a, Klc4, Klc2, Klc3, Klc1) by phosphorylation.
  Htt has lost its interaction with Hip1.
  The complex of Hip1 + Ift57 + Casp8 activates Casp3/109678444 [CASP3].
  The complex of Creb1 group (Creb1, Creb3l3, Creb3l4, Creb3l1, Creb3, Creb3l2, 109676751 [CREB5]) + Htt + Taf4b/Taf4 has lost its interaction with Ppargc1a.
  Ppargc1a has lost its interaction with Tfam, Nrf1, Sod1, Sod2 and Gpx7 group (Gpx7, Gpx2, Gpx3, Gpx6, Gpx5, Gpx1, 109689527 [gpx]).
  Htt inhibits Stx1a.
  Stx1a inhibits Cacna1b.
  The complex of Htt + Tp53 induces expression of Bax and Bbc3.
  L-Glutamate activates Grm5, Grin1/Grin2b and Gria1/Gria2/Gria4.
  Grm5 activates Gnaq/109699980 [GNAQ]/109700025 [GNAQ].
  Gnaq/109699980 [GNAQ]/109700025 [GNAQ] activates Plcb3/Plcb1/Plcb2.
  Plcb3/Plcb1/Plcb2 activates D-myo-Inositol 1,4,5-trisphosphate.
  D-myo-Inositol 1,4,5-trisphosphate activates Itpr1.
  Dlg4 activates Grin1/Grin2b.
  Calcium cation activates Tgm2.
  Htt activates Itpr1.
  Htt inhibits Sdha group (Sdha, Sdhb, Sdhc, Sdhd) and Uqcrfs1 group (Uqcrfs1, CYTB, Cyc1, Uqcrc1, Uqcrc2, Uqcrh, Uqcrb, Uqcrq, Uqcr10, Uqcr11, 109684225 [QCR10]).
  Htt indirectly inhibits Kcnj10.
  The complex of Ern1 + Traf2 activates Map3k5.
  Map3k5 activates Map2k7.
  Map2k7 activates Mapk9/Mapk8/Mapk10 by phosphorylation.
  Htt activates Map3k10.
  Htt inhibits the complex of Psma6 group (Psma6, Psma2, Psma4, Psma7, Psma5, Psma1, Psma3, Psmb6, Psmb7, Psmb3, Psmb2, Psmb5, Psmb1, Psmb4, 109674794 [PSMA7]) + Psmc2 group (Psmc2, Psmc1, Psmc4, Psmc6, Psmc3, Psmc5, Psmd2, Psmd1, Psmd3, Psmd9, Psmd12, Psmd11, Psmd6, Psmd7, Psmd13, Psmd4, Psmd14, Psmd8, Adrm1, Sem1, 109681478 [PSMD1]).
  Map3k10 activates Map2k7 by phosphorylation.
  Cycs/109679656 [CYC]/109690717 [CYC] activates Casp9.
  Casp9 activates Casp3/109678444 [CASP3].
  Apaf1 activates Casp9.
  Mtor inhibits the complex of Ulk1/Ulk2 + Atg13 + Rb1cc1 + Atg101 by phosphorylation.
  Ambra1 activates Becn1/Becn2 by phosphorylation.
  Htt inhibits Becn1/Becn2.
  Atg2a/Atg2b binds Wipi1 group (Wipi1, Wipi2, 109681398 [WIPI1_2], 109687468 [WIPI1_2]).
  Rb1cc1 activates the complex of Becn1/Becn2 + Pik3r4 + Nrbf2 + Pik3c3 + Atg14 by phosphorylation.
  The complex of Becn1/Becn2 + Pik3r4 + Nrbf2 + Pik3c3 + Atg14 activates 1-Phosphatidyl-1D-myo-inositol 3-phosphate.
  1-Phosphatidyl-1D-myo-inositol 3-phosphate activates Wipi1 group.

[Genes]
  Sdha (109693457): succinate dehydrogenase [ubiquinone] flavoprotein subunit, mitochondrial isoform X1 [K00234; EC 1.3.5.1]
  Sdhb (109689825): succinate dehydrogenase [ubiquinone] iron-sulfur subunit, mitochondrial [K00235; EC 1.3.5.1]
  Sdhc (109690415): succinate dehydrogenase cytochrome b560 subunit, mitochondrial [K00236]
  Sdhd (109699440): succinate dehydrogenase [ubiquinone] cytochrome b small subunit, mitochondrial isoform X1 [K00237]
  Uqcrfs1 (109693090): cytochrome b-c1 complex subunit Rieske, mitochondrial [K00411; EC 7.1.1.8]
  CYTB (31082921): cytochrome b [K00412]
  Cyc1 (109690795): ubiquinol-cytochrome c reductase cytochrome c1 subunit [K00413]
  Uqcrc1 (109685725): ubiquinol-cytochrome c reductase core subunit 1 [K00414]
  Uqcrc2 (109686287): ubiquinol-cytochrome c reductase core subunit 2 [K00415]
  Uqcrh (109695241): ubiquinol-cytochrome c reductase subunit 6 [K00416]
  Uqcrb (109691931): ubiquinol-cytochrome c reductase subunit 7 [K00417]
  Uqcrq (109696602): ubiquinol-cytochrome c reductase subunit 8 [K00418]
  Uqcr10 (109681642): ubiquinol-cytochrome c reductase subunit 9 [K00419]
  109684225: ubiquinol-cytochrome c reductase subunit 10 [K00420]
  Uqcr11 (109699487): ubiquinol-cytochrome c reductase subunit 10 [K00420]
  109689527: uncharacterized protein LOC109689527 [K00432; EC 1.11.1.9]
  Gpx7 (109689528): glutathione peroxidase 7 [K00432; EC 1.11.1.9]
  Gpx2 (109691134): glutathione peroxidase 2 [K00432; EC 1.11.1.9]
  Gpx3 (109694344): glutathione peroxidase 3 [K00432; EC 1.11.1.9]
  Gpx6 (109694839): glutathione peroxidase 6 [K00432; EC 1.11.1.9]
  Gpx5 (109694840): epididymal secretory glutathione peroxidase [K00432; EC 1.11.1.9]
  Gpx1 (109697843): glutathione peroxidase 1 isoform X1 [K00432; EC 1.11.1.9]
  Pik3c3 (109701401): phosphatidylinositol 3-kinase catalytic subunit type 3 [K00914; EC 2.7.1.137]
  Apaf1 (109690039): apoptotic protease-activating factor 1 isoform X1 [K02084]
  ATP8 (31082908): ATP synthase F0 subunit 8 [K02125]
  ATP6 (31082909): ATP synthase F0 subunit 6 [K02126]
  Atp5pb (109682505): ATP synthase F(0) complex subunit B1, mitochondrial [K02127]
  Atp5mc2 (109684083): ATP synthase F(0) complex subunit C2, mitochondrial [K02128]
  Atp5mc3 (109689845): ATP synthase F(0) complex subunit C3, mitochondrial isoform X1 [K02128]
  Atp5mc1 (109692958): ATP synthase F(0) complex subunit C1, mitochondrial isoform X1 [K02128]
  Atp5pf (109696391): ATP synthase-coupling factor 6, mitochondrial [K02131]
  Atp5f1a (109687234): ATP synthase subunit alpha, mitochondrial [K02132]
  Atp5f1b (109686114): ATP synthase subunit beta, mitochondrial [K02133; EC 7.1.2.2]
  Atp5f1d (109691024): ATP synthase subunit delta, mitochondrial [K02134]
  109682729: F-type H+-transporting ATPase subunit epsilon [K02135]
  Atp5f1e (109692780): ATP synthase subunit epsilon, mitochondrial [K02135]
  109699108: F-type H+-transporting ATPase subunit epsilon [K02135]
  Atp5f1c (109692259): ATP synthase subunit gamma, mitochondrial isoform X1 [K02136]
  Atp5po (109685750): ATP synthase subunit O, mitochondrial isoform X1 [K02137]
  109695535: F-type H+-transporting ATPase subunit O [K02137]
  Atp5pd (109687580): LOW QUALITY PROTEIN: ATP synthase subunit d, mitochondrial [K02138]
  Bax (109682703): apoptosis regulator BAX [K02159]
  109678444: caspase-3 [K02187; EC 3.4.22.56]
  Casp3 (109678454): caspase-3-like [K02187; EC 3.4.22.56]
  COX1 (31082903): cytochrome c oxidase subunit I [K02256; EC 7.1.1.9]
  COX2 (31082906): cytochrome c oxidase subunit II [K02261]
  COX3 (31082910): cytochrome c oxidase subunit III [K02262]
  Cox4i2 (109691792): cytochrome c oxidase subunit 4 [K02263]
  Cox4i1 (109691841): cytochrome c oxidase subunit 4 [K02263]
  Cox5a (109695951): cytochrome c oxidase subunit 5a [K02264]
  Cox5b (109700699): cytochrome c oxidase subunit 5b [K02265]
  Cox6a1 (109696164): cytochrome c oxidase subunit 6a [K02266]
  Cox6a2 (109699535): cytochrome c oxidase subunit 6a [K02266]
  Cox6b1 (109689208): cytochrome c oxidase subunit 6b [K02267]
  109696280: cytochrome c oxidase subunit 6b [K02267]
  Cox6b2 (109696639): cytochrome c oxidase subunit 6b [K02267]
  Cox6c (109690697): cytochrome c oxidase subunit 6c [K02268]
  Cox7a2 (109688745): cytochrome c oxidase subunit 7a [K02270]
  Cox7a1 (109689754): cytochrome c oxidase subunit 7a [K02270]
  Cox7a2l (109697439): cytochrome c oxidase subunit 7a [K02270]
  Cox7b2 (109680062): cytochrome c oxidase subunit 7b [K02271]
  Cox7b (109686755): cytochrome c oxidase subunit 7b [K02271]
  Cox7c (109701172): cytochrome c oxidase subunit 7c [K02272]
  Cox8a (109683255): cytochrome c oxidase subunit 8 [K02273]
  109699534: cytochrome c oxidase subunit 8 [K02273]
  Psma1 (109695446): proteasome subunit alpha type-1 [K02725; EC 3.4.25.1]
  Psma2 (109696387): proteasome subunit alpha type-2 [K02726; EC 3.4.25.1]
  Psma3 (109700105): proteasome subunit alpha type-3 isoform X1 [K02727; EC 3.4.25.1]
  Psma4 (109682394): proteasome subunit alpha type-4 [K02728; EC 3.4.25.1]
  Psma5 (109685939): proteasome subunit alpha type-5 [K02729; EC 3.4.25.1]
  Psma6 (109697268): proteasome subunit alpha type-6 [K02730; EC 3.4.25.1]
  109674794: proteasome subunit alpha type-7-like [K02731; EC 3.4.25.1]
  Psma7 (109689093): proteasome subunit alpha type-7 isoform X1 [K02731; EC 3.4.25.1]
  Psmb1 (109700766): proteasome subunit beta type-1 [K02732; EC 3.4.25.1]
  Psmb2 (109683658): proteasome subunit beta type-2 [K02734; EC 3.4.25.1]
  Psmb3 (109698506): proteasome subunit beta type-3 [K02735; EC 3.4.25.1]
  Psmb4 (109681173): proteasome subunit beta type-4 [K02736; EC 3.4.25.1]
  Psmb5 (109685658): proteasome subunit beta type-5 [K02737; EC 3.4.25.1]
  Psmb6 (109684735): proteasome subunit beta type-6 [K02738; EC 3.4.25.1]
  Psmb7 (109688250): proteasome subunit beta type-7 [K02739; EC 3.4.25.1]
  Polr2a (109674720): DNA-directed RNA polymerase II subunit RPB1 [K03006; EC 2.7.7.6]
  Polr2l (109698129): DNA-directed RNA polymerases I, II, and III subunit RPABC5 [K03007]
  Polr2j (109681588): DNA-directed RNA polymerase II subunit RPB11-a [K03008]
  Polr2k (109701926): DNA-directed RNA polymerases I, II, and III subunit RPABC4 [K03009]
  Polr2b (109691660): DNA-directed RNA polymerase II subunit RPB2 [K03010; EC 2.7.7.6]
  Polr2c (109687006): DNA-directed RNA polymerase II subunit RPB3 [K03011]
  Polr2d (109689483): DNA-directed RNA polymerase II subunit RPB4 [K03012]
  Polr2e (109693677): DNA-directed RNA polymerases I, II, and III subunit RPABC1 [K03013]
  Polr2f (109692749): DNA-directed RNA polymerases I, II, and III subunit RPABC2 [K03014]
  Polr2g (109693847): DNA-directed RNA polymerase II subunit RPB7 [K03015]
  Polr2h (109694099): DNA-directed RNA polymerases I, II, and III subunit RPABC3 [K03016]
  Polr2i (109689367): DNA-directed RNA polymerase II subunit RPB9 isoform X1 [K03017]
  Psmd2 (109694093): 26S proteasome non-ATPase regulatory subunit 2 [K03028]
  Psmd4 (109681222): LOW QUALITY PROTEIN: 26S proteasome non-ATPase regulatory subunit 4 [K03029]
  Psmd14 (109692595): 26S proteasome non-ATPase regulatory subunit 14 [K03030]
  Psmd8 (109695827): 26S proteasome non-ATPase regulatory subunit 8 [K03031]
  Psmd1 (109681474): 26S proteasome non-ATPase regulatory subunit 1 [K03032]
  109681478: 26S proteasome regulatory subunit N2 [K03032]
  Psmd3 (109694416): 26S proteasome non-ATPase regulatory subunit 3 [K03033]
  Psmd12 (109696998): 26S proteasome non-ATPase regulatory subunit 12 [K03035]
  Psmd11 (109684901): 26S proteasome non-ATPase regulatory subunit 11 [K03036]
  Psmd6 (109692680): 26S proteasome non-ATPase regulatory subunit 6 [K03037]
  Psmd7 (109697205): 26S proteasome non-ATPase regulatory subunit 7 [K03038]
  Psmd13 (109699533): 26S proteasome non-ATPase regulatory subunit 13 [K03039]
  Psmc2 (109686860): 26S proteasome regulatory subunit T1 [K03061]
  Psmc1 (109699136): 26S protease regulatory subunit 4 isoform X1 [K03062]
  Psmc4 (109697926): 26S protease regulatory subunit 6B [K03063]
  Psmc6 (109683953): 26S protease regulatory subunit 10B [K03064]
  Psmc3 (109696180): 26S protease regulatory subunit 6A [K03065]
  Psmc5 (109700522): 26S protease regulatory subunit 8 [K03066]
  Tbpl1 (109697941): TATA box-binding protein-like protein 1 [K03120]
  Tbpl2 (109698475): TATA box-binding protein-like protein 2 [K03120]
  Tbp (109700768): TATA-box-binding protein [K03120]
  109702231: TATA box-binding protein-like protein 2 [K03120]
  Taf4b (109680301): transcription initiation factor TFIID subunit 4 [K03129]
  Taf4 (109689084): transcription initiation factor TFIID subunit 4 [K03129]
  Traf2 (109699331): TNF receptor-associated factor 2 isoform X1 [K03173; EC 2.3.2.27]
  ND1 (31082893): NADH dehydrogenase subunit 1 [K03878; EC 7.1.1.2]
  ND2 (31082897): NADH dehydrogenase subunit 2 [K03879; EC 7.1.1.2]
  ND3 (31082912): NADH dehydrogenase subunit 3 [K03880; EC 7.1.1.2]
  ND4 (31082915): NADH dehydrogenase subunit 4 [K03881; EC 7.1.1.2]
  ND4L (31082914): NADH dehydrogenase subunit 4L [K03882; EC 7.1.1.2]
  ND5 (31082919): NADH dehydrogenase subunit 5 [K03883; EC 7.1.1.2]
  Ndufs1 (109697500): NADH-ubiquinone oxidoreductase 75 kDa subunit, mitochondrial [K03934; EC 7.1.1.2]
  Ndufs2 (109693207): NADH dehydrogenase [ubiquinone] iron-sulfur protein 2, mitochondrial [K03935; EC 7.1.1.2]
  Ndufs3 (109696178): NADH dehydrogenase [ubiquinone] iron-sulfur protein 3, mitochondrial [K03936; EC 7.1.1.2]
  Ndufs4 (109691798): NADH dehydrogenase [ubiquinone] iron-sulfur protein 4, mitochondrial [K03937]
  Ndufs5 (109699540): NADH dehydrogenase [ubiquinone] iron-sulfur protein 5 isoform X1 [K03938]
  Ndufs6 (109699676): NADH dehydrogenase [ubiquinone] iron-sulfur protein 6, mitochondrial [K03939]
  Ndufs7 (109691009): NADH dehydrogenase [ubiquinone] iron-sulfur protein 7, mitochondrial isoform X1 [K03940; EC 7.1.1.2]
  Ndufs8 (109692075): NADH dehydrogenase [ubiquinone] iron-sulfur protein 8, mitochondrial isoform X1 [K03941; EC 7.1.1.2]
  Ndufv1 (109692322): NADH dehydrogenase [ubiquinone] flavoprotein 1, mitochondrial [K03942; EC 7.1.1.2]
  Ndufv2 (109699960): NADH dehydrogenase [ubiquinone] flavoprotein 2, mitochondrial [K03943; EC 7.1.1.2]
  Ndufv3 (109676035): NADH dehydrogenase [ubiquinone] flavoprotein 3, mitochondrial isoform X1 [K03944]
  Ndufa1 (109682051): NADH dehydrogenase [ubiquinone] 1 alpha subcomplex subunit 1 [K03945]
  Ndufa2 (109682109): NADH dehydrogenase [ubiquinone] 1 alpha subcomplex subunit 2 [K03946]
  Ndufa3 (109684007): NADH dehydrogenase [ubiquinone] 1 alpha subcomplex subunit 3 [K03947]
  Coxfa4l2 (109686065): NADH dehydrogenase [ubiquinone] 1 alpha subcomplex subunit 4-like 2 [K03948]
  109687643: NADH dehydrogenase (ubiquinone) 1 alpha subcomplex subunit 4 [K03948]
  Coxfa4 (109696991): NADH dehydrogenase (ubiquinone) 1 alpha subcomplex subunit 4 [K03948]
  109680002: NADH dehydrogenase (ubiquinone) 1 alpha subcomplex subunit 5 [K03949]
  109695224: NADH dehydrogenase (ubiquinone) 1 alpha subcomplex subunit 5 [K03949]
  Ndufa6 (109689363): NADH dehydrogenase [ubiquinone] 1 alpha subcomplex subunit 6 [K03950]
  Ndufa7 (109698437): NADH dehydrogenase [ubiquinone] 1 alpha subcomplex subunit 7 isoform X1 [K03951]
  Ndufa8 (109692485): NADH dehydrogenase [ubiquinone] 1 alpha subcomplex subunit 8 [K03952]
  Ndufa9 (109697168): NADH dehydrogenase [ubiquinone] 1 alpha subcomplex subunit 9, mitochondrial [K03953]
  Ndufa10 (109699584): NADH dehydrogenase [ubiquinone] 1 alpha subcomplex subunit 10, mitochondrial [K03954]
  Ndufab1 (109699635): acyl carrier protein, mitochondrial [K03955]
  Ndufa11 (109688206): NADH dehydrogenase [ubiquinone] 1 alpha subcomplex subunit 11 [K03956]
  Ndufb2 (109682016): NADH dehydrogenase [ubiquinone] 1 beta subcomplex subunit 2, mitochondrial [K03958]
  Ndufb3 (109688480): NADH dehydrogenase [ubiquinone] 1 beta subcomplex subunit 3 [K03959]
  Ndufb4 (109686654): NADH dehydrogenase [ubiquinone] 1 beta subcomplex subunit 4 [K03960]
  109686655: NADH dehydrogenase (ubiquinone) 1 beta subcomplex subunit 4 [K03960]
  Ndufb5 (109696108): NADH dehydrogenase (ubiquinone) 1 beta subcomplex subunit 5 [K03961]
  Ndufb6 (109683805): LOW QUALITY PROTEIN: NADH dehydrogenase [ubiquinone] 1 beta subcomplex subunit 6 [K03962]
  Ndufb7 (109686637): NADH dehydrogenase [ubiquinone] 1 beta subcomplex subunit 7 [K03963]
  Ndufb8 (109685921): NADH dehydrogenase [ubiquinone] 1 beta subcomplex subunit 8, mitochondrial [K03964]
  Ndufb9 (109688116): NADH dehydrogenase [ubiquinone] 1 beta subcomplex subunit 9 [K03965]
  Ndufb10 (109690201): NADH dehydrogenase [ubiquinone] 1 beta subcomplex subunit 10 isoform X1 [K03966]
  Ndufc1 (109691474): NADH dehydrogenase [ubiquinone] 1 subunit C1, mitochondrial [K03967]
  Ndufc2 (109683797): NADH dehydrogenase (ubiquinone) 1 subunit C2 [K03968]
  Bdnf (109695020): LOW QUALITY PROTEIN: brain-derived neurotrophic factor [K04355]
  Casp8 (109689613): caspase-8 [K04398; EC 3.4.22.61]
  Casp9 (109692548): caspase-9 isoform X1 [K04399; EC 3.4.22.62]
  Map3k10 (109688533): mitogen-activated protein kinase kinase kinase 10 isoform X1 [K04418; EC 2.7.11.25]
  Map3k5 (109697041): mitogen-activated protein kinase kinase kinase 5 isoform X1 [K04426; EC 2.7.11.25]
  Map2k7 (109698434): dual specificity mitogen-activated protein kinase kinase 7 isoform X1 [K04431; EC 2.7.12.2]
  Mapk9 (109686728): mitogen-activated protein kinase 9 isoform X1 [K04440; EC 2.7.11.24]
  Mapk8 (109686738): mitogen-activated protein kinase 8 isoform X1 [K04440; EC 2.7.11.24]
  Mapk10 (109703004): mitogen-activated protein kinase 10-like [K04440; EC 2.7.11.24]
  Tp53 (109674834): cellular tumor antigen p53 isoform X1 [K04451]
  Crebbp (109681682): CREB-binding protein isoform X1 [K04498; EC 2.3.1.48]
  Ep300 (109690951): histone acetyltransferase p300 [K04498; EC 2.3.1.48]
  Htt (109687432): LOW QUALITY PROTEIN: huntingtin [K04533]
  Hip1 (109685152): huntingtin-interacting protein 1 [K04559]
  Stx1a (109697636): syntaxin-1A isoform X1 [K04560]
  Sod2 (109682997): superoxide dismutase [Mn], mitochondrial [K04564; EC 1.15.1.1]
  Sod1 (109700071): superoxide dismutase [Cu-Zn] [K04565; EC 1.15.1.1]
  Grm5 (109674757): LOW QUALITY PROTEIN: metabotropic glutamate receptor 5-like [K04604]
  109699980: guanine nucleotide-binding protein G(q) subunit alpha [K04634]
  Gnaq (109699997): guanine nucleotide-binding protein G(q) subunit alpha [K04634]
  109700025: guanine nucleotide-binding protein G(q) subunit alpha [K04634]
  Ift57 (109691159): intraflagellar transport protein 57 homolog [K04638]
  Clta (109686851): clathrin light chain A isoform X1 [K04644]
  Cltb (109685778): clathrin light chain B [K04645]
  Cltc (109685120): clathrin heavy chain 1 isoform X1 [K04646]
  Hap1 (109695788): huntingtin-associated protein 1 [K04647]
  109702058: LOW QUALITY PROTEIN: huntingtin-associated protein 1-like [K04647]
  Dctn1 (109692432): dynactin subunit 1 isoform X1 [K04648]
  Sp1 (109684073): transcription factor Sp1 [K04684]
  Cacna1b (109693749): voltage-dependent N-type calcium channel subunit alpha-1B-like isoform X1 [K04849]
  Itpr1 (109699340): inositol 1,4,5-trisphosphate receptor type 1 isoform X1 [K04958]
  Kcnj10 (109690081): ATP-sensitive inward rectifier potassium channel 10 [K05003]
  Gria1 (109677813): glutamate receptor 1 [K05197]
  Gria2 (109677927): glutamate receptor 2 isoform X1 [K05198]
  Gria4 (109676919): glutamate receptor 4 [K05200]
  Grin1 (109687368): glutamate receptor ionotropic, NMDA 1 [K05208]
  Grin2b (109679370): glutamate receptor ionotropic, NMDA 2B [K05210]
  Slc1a3 (109702786): excitatory amino acid transporter 1 [K05614]
  Tgm2 (109692091): protein-glutamine gamma-glutamyltransferase 2 isoform X1 [K05625; EC 2.3.2.13]
  Plcb3 (109683285): 1-phosphatidylinositol 4,5-bisphosphate phosphodiesterase beta-3 [K05858; EC 3.1.4.11]
  Plcb1 (109684223): 1-phosphatidylinositol 4,5-bisphosphate phosphodiesterase beta-1 [K05858; EC 3.1.4.11]
  Plcb2 (109701244): 1-phosphatidylinositol 4,5-bisphosphate phosphodiesterase beta-2 [K05858; EC 3.1.4.11]
  Vdac1 (109697584): voltage-dependent anion-selective channel protein 1 [K05862]
  Slc25a5 (109675843): ADP/ATP translocase 2 [K05863]
  Slc25a31 (109681419): ADP/ATP translocase 4 [K05863]
  Slc25a4 (109684937): ADP/ATP translocase 1 [K05863]
  Slc25a6 (109688777): ADP/ATP translocase 3 [K05863]
  Creb1 (109691946): cyclic AMP-responsive element-binding protein 1 isoform X1 [K05870]
  Hdac2 (109682730): LOW QUALITY PROTEIN: histone deacetylase 2 [K06067; EC 3.5.1.98]
  Hdac1 (109692991): histone deacetylase 1 [K06067; EC 3.5.1.98]
  Adrm1 (109689085): proteasomal ubiquitin receptor ADRM1 isoform X1 [K06691]
  Psmd9 (109686402): 26S proteasome non-ATPase regulatory subunit 9 [K06693]
  Ppargc1a (109684858): peroxisome proliferator-activated receptor gamma coactivator 1-alpha [K07202]
  Mtor (109689656): serine/threonine-protein kinase mTOR [K07203; EC 2.7.11.1]
  Tubal3 (109675180): tubulin alpha chain-like 3 [K07374]
  109684369: tubulin alpha [K07374]
  109690215: tubulin alpha [K07374]
  Tuba1a (109690217): tubulin alpha-1A chain [K07374]
  109690218: tubulin alpha [K07374]
  Tuba4a (109691074): tubulin alpha-4A chain [K07374]
  Tuba8 (109700648): tubulin alpha [K07374]
  Tubb4b (109687385): tubulin beta-4B chain [K07375]
  Tubb3 (109692761): tubulin beta-3 chain [K07375]
  Tubb1 (109692781): tubulin beta-1 chain [K07375]
  Tubb (109693530): tubulin beta chain [K07375]
  Tubb4a (109694299): tubulin beta-4A chain [K07375]
  Tubb6 (109696098): tubulin beta-6 chain [K07375]
  109697895: tubulin beta [K07375]
  Tubb2b (109698912): tubulin beta-2B chain [K07375]
  109698939: tubulin beta [K07375]
  109702887: tubulin beta [K07375]
  Ulk2 (109687740): serine/threonine-protein kinase ULK2 isoform X1 [K08269; EC 2.7.11.1]
  Atg13 (109696258): autophagy-related protein 13 isoform X1 [K08331]
  Pik3r4 (109678218): phosphoinositide 3-kinase regulatory subunit 4 [K08333; EC 2.7.11.1]
  Becn1 (109687340): beclin-1 isoform X1 [K08334]
  Becn2 (109693432): beclin-2 [K08334]
  Pparg (109694945): peroxisome proliferator-activated receptor gamma isoform X1 [K08530]
  109679656: cytochrome c [K08738]
  109690717: cytochrome c [K08738]
  Cycs (109697493): cytochrome c [K08738]
  Ucp1 (109691475): mitochondrial brown fat uncoupling protein 1 [K08769]
  Ern1 (109674432): serine\/threonine-protein kinase\/endoribonuclease IRE1 [K08852; EC 2.7.11.1, 3.1.26.-]
  109676751: cyclic AMP-responsive element-binding protein 5 [K09047]
  Creb3l3 (109687810): LOW QUALITY PROTEIN: cyclic AMP-responsive element-binding protein 3-like protein 3 [K09048]
  Creb3l4 (109688048): cyclic AMP-responsive element-binding protein 3-like protein 4 isoform X1 [K09048]
  Creb3l1 (109692000): cyclic AMP-responsive element-binding protein 3-like protein 1 [K09048]
  Creb3 (109693373): cyclic AMP-responsive element-binding protein 3 [K09048]
  Creb3l2 (109700597): cyclic AMP-responsive element-binding protein 3-like protein 2 [K09048]
  Rest (109691663): RE1-silencing transcription factor [K09222]
  Ppif (109687741): LOW QUALITY PROTEIN: peptidyl-prolyl cis-trans isomerase F, mitochondrial [K09565; EC 5.2.1.8]
  Bbc3 (109697533): bcl-2-binding component 3 isoform X1 [K10132]
  Kif5c (109674509): kinesin heavy chain [K10396; EC 5.6.1.3]
  Kif5b (109682195): kinesin-1 heavy chain [K10396; EC 5.6.1.3]
  Kif5a (109686156): kinesin heavy chain isoform X1 [K10396; EC 5.6.1.3]
  Klc4 (109682145): kinesin light chain 4 [K10407]
  Klc2 (109687128): kinesin light chain 2 [K10407]
  Klc3 (109692393): kinesin light chain 3 [K10407]
  Klc1 (109697510): LOW QUALITY PROTEIN: kinesin light chain 1 [K10407]
  109674623: dynein axonemal heavy chain [K10408]
  Dnah5 (109675150): dynein axonemal heavy chain [K10408]
  Dnah8 (109678840): dynein axonemal heavy chain [K10408]
  Dnah17 (109682687): dynein axonemal heavy chain [K10408]
  109683156: dynein axonemal heavy chain [K10408]
  Dnah10 (109684876): LOW QUALITY PROTEIN: dynein heavy chain 10, axonemal [K10408]
  Dnah1 (109692467): LOW QUALITY PROTEIN: dynein heavy chain 1, axonemal [K10408]
  Dnah9 (109693002): dynein heavy chain 9, axonemal [K10408]
  Dnah14 (109695258): LOW QUALITY PROTEIN: dynein heavy chain 14, axonemal [K10408]
  Dnah3 (109698832): LOW QUALITY PROTEIN: dynein heavy chain 3, axonemal [K10408]
  109700971: dynein axonemal heavy chain [K10408]
  Dnah11 (109701339): dynein axonemal heavy chain [K10408]
  Dnah7 (109702157): dynein heavy chain 7, axonemal [K10408]
  Dnah6 (109702384): dynein axonemal heavy chain [K10408]
  Dnai1 (109681896): dynein intermediate chain 1, axonemal [K10409]
  Dnali1 (109695897): LOW QUALITY PROTEIN: axonemal dynein light intermediate polypeptide 1 [K10410]
  Dnal1 (109688390): dynein light chain 1, axonemal [K10411]
  Dnal4 (109692637): dynein light chain 4, axonemal [K10412]
  Dctn2 (109686351): dynactin subunit 2 isoform X1 [K10424]
  Dctn3 (109694671): dynactin subunit 3 [K10425]
  Dctn4 (109696920): dynactin subunit 4 [K10426]
  Dctn5 (109699638): dynactin subunit 5 [K10427]
  Dctn6 (109694770): dynactin subunit 6 isoform X1 [K10428]
  Sem1 (109683819): 26S proteasome complex subunit DSS1 [K10881]
  Dnai2 (109697031): dynein intermediate chain 2, axonemal [K11143]
  Ndufb11 (109701145): NADH dehydrogenase [ubiquinone] 1 beta subcomplex subunit 11, mitochondrial [K11351]
  Ndufa12 (109694714): NADH dehydrogenase [ubiquinone] 1 alpha subcomplex subunit 12 [K11352]
  Ndufa13 (109699151): LOW QUALITY PROTEIN: NADH dehydrogenase [ubiquinone] 1 alpha subcomplex subunit 13 [K11353]
  Sin3a (109694116): LOW QUALITY PROTEIN: paired amphipathic helix protein Sin3a [K11644]
  Ap2a1 (109683879): LOW QUALITY PROTEIN: AP-2 complex subunit alpha-1 [K11824]
  Ap2a2 (109698154): AP-2 complex subunit alpha-2 isoform X1 [K11824]
  Ap2b1 (109693485): AP-2 complex subunit beta isoform X1 [K11825]
  Ap2m1 (109694100): AP-2 complex subunit mu isoform X1 [K11826]
  Ap2s1 (109691077): AP-2 complex subunit sigma [K11827]
  Dlg4 (109674497): disks large homolog 4 isoform X1 [K11828]
  Rcor1 (109688808): REST corepressor 1 [K11829]
  Tfam (109688829): transcription factor A, mitochondrial [K11830]
  Tfam (109688830): transcription factor A, mitochondrial-like [K11830]
  Nrf1 (109684011): nuclear respiratory factor 1 isoform X1 [K11831]
  Vdac2 (109693642): LOW QUALITY PROTEIN: voltage-dependent anion-selective channel protein 2 [K15040]
  109700211: voltage-dependent anion-selective channel protein 2 [K15040]
  Vdac3 (109696398): voltage-dependent anion-selective channel protein 3 isoform X1 [K15041]
  Actr1a (109691297): alpha-centractin [K16575]
  Actr1b (109700697): beta-centractin [K16575]
  Actr10 (109700131): actin-related protein 10 [K16576]
  Rb1cc1 (109690087): RB1-inducible coiled-coil protein 1 isoform X1 [K17589]
  Atg14 (109698491): beclin 1-associated autophagy-related key regulator [K17889]
  Atg2a (109687168): autophagy-related protein 2 homolog A isoform X1 [K17906]
  Atg2b (109697559): autophagy-related protein 2 homolog B isoform X1 [K17906]
  109681398: LOW QUALITY PROTEIN: WD repeat domain phosphoinositide-interacting protein 2-like [K17908]
  Wipi1 (109687467): WD repeat domain phosphoinositide-interacting protein 1 [K17908]
  109687468: WD repeat domain phosphoinositide-interacting protein 1-like [K17908]
  Wipi2 (109694858): WD repeat domain phosphoinositide-interacting protein 2 isoform X1 [K17908]
  Ambra1 (109692005): activating molecule in BECN1-regulated autophagy protein 1 isoform X1 [K17985]
  Atg101 (109701402): autophagy-related protein 101 isoform X1 [K19730]
  Nrbf2 (109690447): nuclear receptor-binding factor 2 isoform X1 [K21246]
  Ulk1 (109697545): serine/threonine-protein kinase ULK1 isoform X1 [K21357; EC 2.7.11.1]

The pathway described above: Huntington disease - Castor canadensis (American beaver)
KEGG pathway ccan05016
Class: Human Diseases > Neurodegenerative disease
